Paraburkholderia_fungorum_MAG_07_testmultiplegenomes (TheMEMOLab/SalmonMicrobialGenomeAtlas_SMGA): genome-scale metabolic model of Paraburkholderia fungorum
File Paraburkholderia_fungorum_MAG_07_testmultiplegenomes.mat in the GitHub repository TheMEMOLab/SalmonMicrobialGenomeAtlas_SMGA.
Created by DEMETER, Molecular Systems Physiology group

The model has 1462 reactions, 1304 metabolites and 1623 genes. Metabolites by compartment: cytosol 1173, extracellular space 131.

Subsystems (reactions, genes):
- Glycerophospholipid metabolism: 149, 30
- Transport, extracellular: 146, 308
- Exchange/demand reaction: 138, 114
- Fatty acid synthesis: 103, 86
- Nucleotide interconversion: 65, 50
- Cell wall biosynthesis: 42, 34
- Arginine and proline metabolism: 38, 54
- Glycine, serine, alanine, and threonine metabolism: 30, 63
- Glycolysis/gluconeogenesis: 30, 67
- Lipopolysaccharide biosynthesis: 30, 21
- Valine, leucine, and isoleucine metabolism: 28, 52
- Pentose phosphate pathway: 27, 42
- Pyruvate metabolism: 26, 63
- Vitamin B12 metabolism: 26, 27
- Folate metabolism: 23, 29
- Reactions with no subsystem: 23, 61
- Methionine and cysteine metabolism: 22, 44
- Phenylalanine metabolism: 20, 48
- Glyoxylate and dicarboxylate metabolism: 19, 60
- Ubiquinone and other terpenoid-quinone biosynthesis: 19, 9
- Fatty acid oxidation: 18, 26
- Peptide metabolism: 18, 6
- NAD metabolism: 18, 18
- Histidine metabolism: 18, 44
- Pyrimidine catabolism: 17, 17
- Citric acid cycle: 17, 24
- Terpenoid backbone biosynthesis: 17, 15
- Tyrosine metabolism: 16, 44
- Tryptophan metabolism: 16, 31
- Pentose and glucuronate interconversions: 14, 18
- Purine synthesis: 14, 15
- Starch and sucrose metabolism: 14, 10
- Butanoate metabolism: 12, 39
- Lysine metabolism: 12, 21
- Aminosugar metabolism: 12, 19
- Vitamin B2 metabolism: 12, 17
- Fructose and mannose metabolism: 12, 16
- Vitamin B6 metabolism: 11, 7
- Glutamate metabolism: 11, 25
- CoA synthesis: 11, 12
- Benzoate degradation: 10, 21
- Ascorbate and aldarate metabolism: 10, 11
- Alanine and aspartate metabolism: 10, 27
- Sulfur metabolism: 10, 18
- Heme synthesis: 10, 10
- Purine catabolism: 9, 18
- Thiamine metabolism: 9, 8
- Propanoate metabolism: 8, 29
- Pyrimidine synthesis: 8, 11
- Inositol phosphate metabolism: 7, 6
- Glutathione metabolism: 7, 16
- Urea cycle: 7, 19
- Galactose metabolism: 7, 16
- Biotin metabolism: 6, 6
- Beta-alanine metabolism: 5, 23
- Nucleotide salvage pathway: 4, 5
- Cholesterol metabolism: 4, 3
- Unassigned: 4, 7
- Aminobenzoate degradation: 3, 5
- Methane metabolism: 3, 4
- Nitrogen metabolism: 3, 2
- Nucleotide sugar metabolism: 3, 6
- Others: 3, 11
- ROS detoxification: 3, 9
- Phosphonate and phosphinate metabolism: 2, 6
- Tetrahydrobiopterin metabolism: 2, 4
- Selenoamino acid metabolism: 2, 2
- Caprolactam degradation: 1, 3
- Miscellaneous: 1, 4
- Inorganic ion metabolism: 1, 2
- Geraniol degradation: 1, 2
- Biosynthesis of siderophore group nonribosomal peptides: 1, 3
- Oxidative phosphorylation: 1, 3
- Histone phosphorylation: 1, 1
- Carbon fixation in photosynthetic organisms: 1, 2
- CoA catabolism: 1, 1